Pathway: Thiamine metabolism - Pseudomonas xanthosomatis
KEGG pathway pxa00730
Organism: Pseudomonas xanthosomatis (Prokaryotes > Bacteria > other Gammaproteobacteria > Pseudomonas)
The steps and any description are KEGG's general ones. This genome's genes are matched to them by orthology.
Class: Metabolism > Metabolism of cofactors and vitamins

Thiamine biosynthesis, prokaryotes, AIR (+ DXP/glycine) => TMP/TPP (module M00895, partly present):
1) Sulfur-carrier protein => Adenylyl-[sulfur-carrier protein]. Reaction R07459. No gene is listed for this step.
2) Adenylyl-[sulfur-carrier protein] => Thiocarboxy-[sulfur-carrier protein]. [Enzyme]-S-sulfanylcysteine + Adenylyl-[sulfur-carrier protein] + Reduced acceptor <=> AMP + Thiocarboxy-[sulfur-carrier protein] + [Enzyme]-cysteine + Acceptor (R07461, EC 2.8.1.4). Catalysed by tRNA uracil 4-sulfurtransferase: thiI (KSS93_03870).
3) New starting compound: Glycine => Iminoglycine. Glycine + Oxygen <=> Iminoglycine + Hydrogen peroxide (R07463, EC 1.4.3.19). Catalysed by glycine oxidase: thiO (KSS93_07265).
4) 1-Deoxy-D-xylulose 5-phosphate + Iminoglycine + Thiocarboxy-[sulfur-carrier protein] => 2-[(2R,5Z)-2-Carboxy-4-methylthiazol-5(2H)-ylidene]ethyl phosphate. 1-Deoxy-D-xylulose 5-phosphate + Iminoglycine + Thiocarboxy-[sulfur-carrier protein] <=> 2-[(2R,5Z)-2-Carboxy-4-methylthiazol-5(2H)-ylidene]ethyl phosphate + Sulfur-carrier protein + 2 H2O (R10247, EC 2.8.1.10). Catalysed by thiazole synthase: KSS93_03585.
5) 2-[(2R,5Z)-2-Carboxy-4-methylthiazol-5(2H)-ylidene]ethyl phosphate => 2-(2-Carboxy-4-methylthiazol-5-yl)ethyl phosphate. Reaction R09977. No gene is listed for this step.
6) New starting compound: Aminoimidazole ribotide => 4-Amino-2-methyl-5-(phosphooxymethyl)pyrimidine. Aminoimidazole ribotide + S-Adenosyl-L-methionine <=> 4-Amino-2-methyl-5-(phosphooxymethyl)pyrimidine + 5'-Deoxyadenosine + L-Methionine + Formate + CO (R03472, EC 4.1.99.17). Catalysed by phosphomethylpyrimidine synthase: thiC (KSS93_04490).
7) 4-Amino-2-methyl-5-(phosphooxymethyl)pyrimidine => 4-Amino-5-hydroxymethyl-2-methylpyrimidine diphosphate. ATP + 4-Amino-2-methyl-5-(phosphooxymethyl)pyrimidine <=> ADP + 4-Amino-5-hydroxymethyl-2-methylpyrimidine diphosphate (R04509, EC 2.7.4.7). Catalysed by hydroxymethylpyrimidine/phosphomethylpyrimidine kinase: KSS93_06435.
8) 4-Amino-5-hydroxymethyl-2-methylpyrimidine diphosphate + 2-(2-Carboxy-4-methylthiazol-5-yl)ethyl phosphate => Thiamin monophosphate. 4-Amino-5-hydroxymethyl-2-methylpyrimidine diphosphate + 2-(2-Carboxy-4-methylthiazol-5-yl)ethyl phosphate <=> Thiamin monophosphate + Diphosphate + CO2 (R10712, EC 2.5.1.3). Catalysed by thiamine-phosphate pyrophosphorylase: thiE (KSS93_06430).
9) Thiamin monophosphate => Thiamin diphosphate. ATP + Thiamin monophosphate <=> ADP + Thiamin diphosphate (R00617, EC 2.7.4.16). Catalysed by thiamine-monophosphate kinase: thiL (KSS93_06060).

Thiamine salvage pathway, HMP/HET => TMP (module M00899, partly present):
1) 5-(2-Hydroxyethyl)-4-methylthiazole => 4-Methyl-5-(2-phosphooxyethyl)thiazole. Reaction R04448. No gene is listed for this step.
2) New starting compound: 4-Amino-5-hydroxymethyl-2-methylpyrimidine => 4-Amino-2-methyl-5-(phosphooxymethyl)pyrimidine. ATP + 4-Amino-5-hydroxymethyl-2-methylpyrimidine <=> ADP + 4-Amino-2-methyl-5-(phosphooxymethyl)pyrimidine (R03471, EC 2.7.1.49). Catalysed by hydroxymethylpyrimidine/phosphomethylpyrimidine kinase: KSS93_06435.
3) 4-Amino-2-methyl-5-(phosphooxymethyl)pyrimidine => 4-Amino-5-hydroxymethyl-2-methylpyrimidine diphosphate. Reaction R04509 (KSS93_06435), as in step 7 of module M00895.
4) 4-Amino-5-hydroxymethyl-2-methylpyrimidine diphosphate + 4-Methyl-5-(2-phosphooxyethyl)thiazole => Thiamin monophosphate. 4-Amino-5-hydroxymethyl-2-methylpyrimidine diphosphate + 4-Methyl-5-(2-phosphooxyethyl)thiazole <=> Diphosphate + Thiamin monophosphate (R03223, EC 2.5.1.3). Catalysed by thiamine-phosphate pyrophosphorylase: thiE.

Further reactions:
Thiamin monophosphate => Thiamine. Thiamin monophosphate + H2O <=> Thiamine + Orthophosphate (R02135, EC 3.1.3.100). Catalysed by ribosome biogenesis GTPase / thiamine phosphate phosphatase: rsgA (KSS93_04590).
Thiamin diphosphate => Thiamin monophosphate. Thiamin diphosphate + H2O <=> Thiamin monophosphate + Orthophosphate (R00615, EC 3.6.1.-). Catalysed by ribosome biogenesis GTPase / thiamine phosphate phosphatase: rsgA.
Thiamin diphosphate => Thiamin triphosphate. Thiamin diphosphate + ADP <=> Thiamin triphosphate + AMP (R11319, EC 2.7.4.3). Catalysed by adenylate kinase: adk (KSS93_23735).
D-Glyceraldehyde 3-phosphate + Pyruvate => 1-Deoxy-D-xylulose 5-phosphate. Pyruvate + D-Glyceraldehyde 3-phosphate <=> 1-Deoxy-D-xylulose 5-phosphate + CO2 (R05636, EC 2.2.1.7). Catalysed by 1-deoxy-D-xylulose-5-phosphate synthase: dxs (KSS93_06095).
[Enzyme]-cysteine + L-Cysteine => [Enzyme]-S-sulfanylcysteine. [Enzyme]-cysteine + L-Cysteine <=> [Enzyme]-S-sulfanylcysteine + L-Alanine (R07460, EC 2.8.1.7). Catalysed by cysteine desulfurase: KSS93_19005, KSS93_24880.
